Glycine, serine and threonine metabolism in Candidatus Methanomassiliicoccus intestinalis Issoire-Mx1
Subsystem of KBase model GCF_000404225.1, a genome-scale metabolic model of Candidatus Methanomassiliicoccus intestinalis Issoire-Mx1. It holds 12 reactions and 9 genes.
The model file names no subsystems; reactions are grouped by the subsystem or pathway that their identifiers have in BiGG, VMH, KEGG or MetaCyc, so a group may be only a fragment of its pathway.

- ATP + L-Aspartate ⇌ ADP + 4-Phospho-L-aspartate in the cytosol. ATP:L-aspartate 4-phosphotransferase (EC 2.7.2.4), encoded by H729_RS01130.
- NADPH + H+ + 4-Phospho-L-aspartate → NADP + Phosphate + L-Aspartate4-semialdehyde in the cytosol. L-Aspartate-4-semialdehyde:NADP+ oxidoreductase (phosphorylating) (EC 1.2.1.11), encoded by asd [H729_RS06885].
- NAD + L-Homoserine ⇌ NADH + H+ + L-Aspartate4-semialdehyde in the cytosol. L-Homoserine:NAD+ oxidoreductase (EC 1.1.1.3), encoded by H729_RS02390.
- NADP + L-Homoserine ⇌ NADPH + H+ + L-Aspartate4-semialdehyde in the cytosol. L-Homoserine:NADP+ oxidoreductase (EC 1.1.1.3), encoded by H729_RS02390.
- ATP + L-Homoserine ⇌ ADP + H+ + O-Phospho-L-homoserine in the cytosol. ATP:L-homoserine O-phosphotransferase (EC 2.7.1.39), encoded by H729_RS07305.
- H2O + O-Phospho-L-homoserine → Phosphate + L-Threonine in the cytosol. O-phospho-L-homoserine phosphate-lyase (adding water;L-threonine-forming) (EC 4.2.3.1, 4.2.99.2), encoded by thrC [H729_RS07300].
- L-Threonine → NH3 + 2-Oxobutyrate in the cytosol. L-threonine ammonia-lyase (2-oxobutanoate-forming) (EC 4.3.1.19), no gene assigned.
- NAD + 3-Phosphoglycerate ⇌ NADH + H+ + 3-Phosphonooxypyruvate in the cytosol. 3-Phospho-D-glycerate:NAD+ 2-oxidoreductase (EC 1.1.1.95), encoded by serA [H729_RS00885] and H729_RS00735.
- NAD + Dihydrolipolprotein ⇌ NADH + H+ + Lipoylprotein in the cytosol. dihydrolipoylprotein:NAD+ oxidoreductase (EC 1.8.1.4), encoded by H729_RS02920 or H729_RS02920.
- H2O + Glycine + 5-10-Methylenetetrahydrofolate ⇌ L-Serine + Tetrahydrofolate in the cytosol. 5,10-Methylenetetrahydrofolate:glycine hydroxymethyltransferase (EC 2.1.2.1), encoded by H729_RS03825.
- L-Serine + Indoleglycerol phosphate → H2O + L-Tryptophan + Glyceraldehyde3-phosphate in the cytosol. L-serine hydro-lyase [adding 1-C-(indol-3-yl)glycerol 3-phosphate; L-tryptophan and glyceraldehyde-3-phosphate-forming] (EC 4.2.1.20), no gene assigned.
- Tetrahydrofolate + S-Aminomethyldihydrolipoylprotein → NH3 + 5-10-Methylenetetrahydrofolate + Dihydrolipolprotein in the cytosol. S-aminomethyldihydrolipoylprotein:(6S)-tetrahydrofolate aminomethyltransferase (ammonia-forming) (EC 2.1.2.10), encoded by H729_RS02920.